Bacterial invasion of epithelial cells - Platalea leucorodia (Eurasian spoonbill)
KEGG pathway plec05100
Organism: Platalea leucorodia (Eurasian spoonbill) (Eukaryotes > Animals > Birds > Pelecaniformes)
Projected from a reference pathway through KEGG orthologs, so not all of it need apply to this organism.
Only part of this genome's gene assignments is listed here.
Class: Human Diseases > Infectious disease: bacterial

Many pathogenic bacteria can invade phagocytic and non-phagocytic cells and colonize them intracellularly, then become disseminated to other cells. Invasive bacteria induce their own uptake by non-phagocytic host cells (e.g. epithelial cells) using two mechanisms referred to as zipper model and trigger model. Listeria, Staphylococcus, Streptococcus, and Yersinia are examples of bacteria that enter using the zipper model. These bacteria express proteins on their surfaces that interact with cellular receptors, initiating signalling cascades that result in close apposition of the cellular membrane around the entering bacteria. Shigella and Salmonella are the examples of bacteria entering cells using the trigger model. These bacteria use type III secretion systems to inject protein effectors that interact with the actin cytoskeleton.

Interactions and regulation (reference wiring, genes placed by orthology)
- Key: -> activation, -| inhibition, => induced expression, =| repressed expression, --- binding, -+- dissociation, ..> indirect effect, -/- lost interaction, ... state change.
- MET phosphorylates GAB1
- GAB1 -> PIK3R2 group (PIK3R2, PIK3R1, PIK3CA, PIK3CB, PIK3CD, LOC309590456, LOC309601995); CRKL/CRK
- FN1 -> ITGB1
- ITGB1 -> ILK
- ILK phosphorylates PXN
- WASL -> ARPC1A/ARPC1B

Genes
- PIK3CA (309594466): phosphatidylinositol-4,5-bisphosphate 3-kinase catalytic subunit alpha/beta/delta [K00922; EC 2.7.1.153]
- PIK3CB (309594651): phosphatidylinositol-4,5-bisphosphate 3-kinase catalytic subunit alpha/beta/delta [K00922; EC 2.7.1.153]
- PIK3CD (309598441): phosphatidylinositol-4,5-bisphosphate 3-kinase catalytic subunit alpha/beta/delta [K00922; EC 2.7.1.153]
- LOC309590456 (309590456): phosphoinositide-3-kinase regulatory subunit alpha/beta/delta [K02649]
- PIK3R2 (309599550): phosphoinositide-3-kinase regulatory subunit alpha/beta/delta [K02649]
- LOC309601995 (309601995): phosphoinositide-3-kinase regulatory subunit alpha/beta/delta [K02649]
- PIK3R1 (309602384): phosphoinositide-3-kinase regulatory subunit alpha/beta/delta [K02649]
- CRKL (309596713): C-crk adapter molecule crk [K04438]
- CRK (309598200): C-crk adapter molecule crk [K04438]
- CLTB (309596082): clathrin light chain B [K04645]
- CLTC (309598208): clathrin heavy chain 1 [K04646]
- MET (309588974): proto-oncogene tyrosine-protein kinase Met [K05099; EC 2.7.10.1]
- CTNNA3 (309589264): catenin alpha [K05691]
- CTNNA2 (309592312): catenin alpha [K05691]
- CTNNA1 (309596391): catenin alpha [K05691]
- FN1 (309591299): fibronectin 1 [K05717]
- ITGB1 (309594922): integrin beta 1 [K05719]
- ARPC1A (309590646): actin related protein 2/3 complex, subunit 1A/1B [K05757]
- ARPC1B (309590647): actin related protein 2/3 complex, subunit 1A/1B [K05757]
- PXN (309596606): paxillin [K05760]
- ILK (309587178): integrin-linked kinase [K06272; EC 2.7.11.1]
- CAV1 (309589664): caveolin 1 [K06278]
- SHC1 (309600763): SHC-transforming protein 1 [K06279]
- GAB1 (309592633): GRB2-associated-binding protein 1 [K09593]
- CAV2 (309590270): caveolin 2 [K12958]
- CAV3 (309595575): caveolin 3 [K12959]
- SHC2 (309599632): SHC-transforming protein 2 [K17447]
- SHC3 (309602488): SHC-transforming protein 3 [K17448]
- WASL (309590157): neural Wiskott-Aldrich syndrome protein [K23612]
